D-glucarate degradation in Hydrogenophaga borbori

Class: Carbohydrate acid metabolism. Proteins placed by automatic annotation (unreviewed entries).

Sub-pathway: 2,5-dioxopentanoate from D-glucarate
Step 1 of 2: glucarate dehydratase (EC 4.2.1.40). Genes: gudD (DY262_18935, A0A372EF76)
  D-glucarate = 5-dehydro-4-deoxy-D-glucarate + H2O [RHEA:14573]
